Lipoprotein biosynthesis (diacylglyceryl transfer) in Kushneria phyllosphaerae

Class: Protein modification. Proteins placed by automatic annotation (unreviewed entries).

Member: phosphatidylglycerol--prolipoprotein diacylglyceryl transferase (EC 2.5.1.145). Genes: lgt (KSP9073_02474, A0A2R8CNH4)
  L-cysteinyl-[prolipoprotein] + a 1,2-diacyl-sn-glycero-3-phospho-(1'-sn-glycerol) = an S-1,2-diacyl-sn-glyceryl-L-cysteinyl-[prolipoprotein] + sn-glycerol 1-phosphate + H(+) [RHEA:56712]
